Organism: Hydrogenophaga crocea. Proteins placed by automatic annotation (unreviewed entries).

Sub-pathway: isocitrate from oxaloacetate
Step 1 of 2: citrate synthase (unknown stereospecificity) (EC 2.3.3.16); citrate (Si)-synthase (EC 2.3.3.1). Genes: G9Q37_02195 (A0A6G8IDC6)
  oxaloacetate + acetyl-CoA + H2O = citrate + CoA + H(+) [RHEA:16845]
Step 2 of 2: aconitate hydratase (EC 4.2.1.3). Genes: G9Q37_02265 (A0A6G8ID33)
  citrate = D-threo-isocitrate [RHEA:10336]
Step 2 of 2: aconitate hydratase (EC 4.2.1.3); 2-methylisocitrate dehydratase (EC 4.2.1.99). Genes: acnB (G9Q37_02240, A0A6G8ICW6)
  citrate = D-threo-isocitrate [RHEA:10336]
  (2S,3R)-3-hydroxybutane-1,2,3-tricarboxylate = 2-methyl-cis-aconitate + H2O [RHEA:17941]

Sub-pathway: succinate from succinyl-CoA (ligase route)
Step 1 of 1: succinate--CoA ligase (ADP-forming) (EC 6.2.1.5); succinate--CoA ligase (GDP-forming) (EC 6.2.1.4). Genes: sucC (G9Q37_16875, A0A6G8IKH4), sucD (G9Q37_16870, A0A6G8IL00)
  succinate + ATP + CoA = succinyl-CoA + ADP + phosphate [RHEA:17661]
  GTP + succinate + CoA = succinyl-CoA + GDP + phosphate [RHEA:22120]

Sub-pathway: fumarate from succinate (eukaryal route)
Step 1 of 1: succinate dehydrogenase (EC 1.3.5.1). Genes: G9Q37_02210 (A0A6G8ID23)
  a quinone + succinate = fumarate + a quinol [RHEA:40523]

Not placed at a step:
Other members. Genes: sdhD (G9Q37_02215, A0A6G8IDF7), G9Q37_04945 (A0A6G8IEW6)

Pathway: tricarboxylic acid cycle (carbohydrate metabolism) in Hydrogenophaga crocea.
